Glycerophospholipid metabolism - Propioniciclava sp. MC1595
KEGG pathway brt00564
Organism: Propioniciclava sp. MC1595 (Prokaryotes > Bacteria > Actinomycetota > Propioniciclava)
Genes are placed on KEGG's reference pathway by orthology. The organism may not use every step.
Class: Metabolism > Lipid metabolism

Reactions:
  Phosphatidate => CDP-diacylglycerol. CTP + Phosphatidate <=> Diphosphate + CDP-diacylglycerol (R01799, EC 2.7.7.41). Catalysed by phosphatidate cytidylyltransferase: J4N02_10330.
  1,2-Diacyl-sn-glycerol => Phosphatidate. ATP + 1,2-Diacyl-sn-glycerol <=> ADP + Phosphatidate (R02240, EC 2.7.1.107). Catalysed by diacylglycerol kinase (ATP): J4N02_01595, J4N02_07195.
  sn-Glycero-3-phosphocholine => sn-Glycerol 3-phosphate + Choline. sn-Glycero-3-phosphocholine + H2O <=> Choline + sn-Glycerol 3-phosphate (R01030, EC 3.1.4.46). Catalysed by glycerophosphoryl diester phosphodiesterase: J4N02_08170, J4N02_15420.
  1-Acyl-sn-glycerol 3-phosphate => Phosphatidate. Phosphatidate + CoA <=> 1-Acyl-sn-glycerol 3-phosphate + Acyl-CoA (R02241, EC 2.3.1.51). Catalysed by 1-acyl-sn-glycerol-3-phosphate acyltransferase: J4N02_01330, J4N02_05455.
  sn-Glycerol 3-phosphate <=> Glycerone phosphate. sn-Glycerol 3-phosphate + FAD <=> Glycerone phosphate + FADH2 (R00848, EC 1.1.5.3). Catalysed by glycerol-3-phosphate dehydrogenase: J4N02_10155, J4N02_15365.
  sn-Glycero-3-phosphoethanolamine => Ethanolamine + sn-Glycerol 3-phosphate. sn-Glycero-3-phosphoethanolamine + H2O <=> Ethanolamine + sn-Glycerol 3-phosphate (R01470, EC 3.1.4.46). Catalysed by glycerophosphoryl diester phosphodiesterase: J4N02_08170, J4N02_15420.
  CDP-diacylglycerol => Phosphatidylglycerophosphate. CDP-diacylglycerol + sn-Glycerol 3-phosphate <=> CMP + Phosphatidylglycerophosphate (R01801, EC 2.7.8.5). Catalysed by CDP-diacylglycerol---glycerol-3-phosphate 3-phosphatidyltransferase: pgsA (J4N02_07520).
  CDP-diacylglycerol + Phosphatidylglycerol => Cardiolipin. Phosphatidylglycerol + CDP-diacylglycerol <=> Cardiolipin + CMP (R02030, EC 2.7.8.41). Catalysed by cardiolipin synthase (CMP-forming): J4N02_00105.
  Phosphatidylglycerol => Cardiolipin. 2 Phosphatidylglycerol <=> Cardiolipin + Glycerol (R07390, EC 2.7.8.-). Catalysed by cardiolipin synthase A/B: J4N02_03370, J4N02_06150, cls (J4N02_15890).
